A KEGG organism pathway
Organism: Ferriphaselus amnicola (Prokaryotes > Bacteria > Betaproteobacteria > Ferriphaselus)
Genes are placed on KEGG's reference pathway by orthology. The organism may not use every step.

Reaction sequence 1
1. 3-Phospho-D-glycerate => 3-Phosphonooxypyruvate. 3-Phospho-D-glycerate + NAD+ <=> 3-Phosphonooxypyruvate + NADH + H+ (R01513, EC 1.1.1.95). Catalysed by D-3-phosphoglycerate dehydrogenase / 2-oxoglutarate reductase: OYT1_ch1227.
2. 3-Phosphonooxypyruvate => O-Phospho-L-serine. O-Phospho-L-serine + 2-Oxoglutarate <=> 3-Phosphonooxypyruvate + L-Glutamate (R04173, EC 2.6.1.52). Catalysed by phosphoserine aminotransferase: OYT1_ch1228.
3. O-Phospho-L-serine => L-Serine. O-Phospho-L-serine + H2O <=> L-Serine + Orthophosphate (R00582, EC 3.1.3.3). Catalysed by phosphoserine phosphatase: OYT1_ch0319.

Reaction sequence 2 (genes listed for only part of it)
1. Formaldehyde => Glycerone. Reaction R01440. No gene is listed for this step.
2. Glycerone => Glycerone phosphate. Reaction R01011. No gene is listed for this step.
3. Glycerone phosphate <=> D-Fructose 1,6-bisphosphate. D-Fructose 1,6-bisphosphate <=> Glycerone phosphate + D-Glyceraldehyde 3-phosphate (R01068, EC 4.1.2.13). Catalysed by fructose-bisphosphate aldolase, class II: OYT1_ch2613.
4. D-Fructose 1,6-bisphosphate => D-Fructose 6-phosphate. D-Fructose 1,6-bisphosphate + H2O <=> D-Fructose 6-phosphate + Orthophosphate (R00762, EC 3.1.3.11). Catalysed by fructose-1,6-bisphosphatase I: OYT1_ch0050.

Further reactions
  Glycine => L-Serine. 5,10-Methylenetetrahydrofolate + Glycine + H2O <=> Tetrahydrofolate + L-Serine (R00945, EC 2.1.2.1). Catalysed by glycine hydroxymethyltransferase: OYT1_ch1689.
  2-Phospho-D-glycerate <=> Phosphoenolpyruvate. 2-Phospho-D-glycerate <=> Phosphoenolpyruvate + H2O (R00658, EC 4.2.1.11). Catalysed by enolase 1/2/3: OYT1_ch1524.
  Phosphoenolpyruvate => Oxaloacetate. Orthophosphate + Oxaloacetate <=> H2O + Phosphoenolpyruvate + CO2 (R00345, EC 4.1.1.31). Catalysed by phosphoenolpyruvate carboxylase: OYT1_ch0216.
  Oxaloacetate => (S)-Malate. (S)-Malate + NAD+ <=> Oxaloacetate + NADH + H+ (R00342, EC 1.1.1.37). Catalysed by malate dehydrogenase: OYT1_ch1035.
  Acetate <=> Acetyl phosphate. ATP + Acetate <=> ADP + Acetyl phosphate (R00315, EC 2.7.2.1). Catalysed by acetate kinase: OYT1_ch2046.
  Acetate <=> Acetyl-CoA. ATP + Acetate + CoA <=> AMP + Diphosphate + Acetyl-CoA (R00235, EC 6.2.1.1). Catalysed by acetyl-CoA synthetase: OYT1_ch1531.
  (2R)-3-Sulfolactate => 3-Sulfopyruvate. (2R)-3-Sulfolactate + NAD+ <=> 3-Sulfopyruvate + NADH + H+ (R07136, EC 1.1.1.37). Catalysed by malate dehydrogenase: OYT1_ch1035.
  L-Serine => 5,10-Methylenetetrahydromethanopterin. L-Serine + 5,6,7,8-Tetrahydromethanopterin <=> 5,10-Methylenetetrahydromethanopterin + Glycine + H2O (R09099, EC 2.1.2.1). Catalysed by glycine hydroxymethyltransferase: OYT1_ch1689.
  2-Phospho-D-glycerate <=> 3-Phospho-D-glycerate (R01518, EC 5.4.2.12). Catalysed by 2,3-bisphosphoglycerate-independent phosphoglycerate mutase: OYT1_ch0071.
  Pyruvate => Phosphoenolpyruvate. ATP + Pyruvate + H2O <=> AMP + Phosphoenolpyruvate + Orthophosphate (R00199, EC 2.7.9.2). Catalysed by pyruvate, water dikinase: OYT1_ch0719.

Compounds on the reference map, across all species
CO2; Pyruvate; Acetyl-CoA; Acetate; Oxaloacetate; Glycine; Glyoxylate; Formate; L-Serine; Formaldehyde; Phosphoenolpyruvate; L-Tyrosine; D-Fructose 6-phosphate; Tetrahydrofolate; Glycerone phosphate; D-Glyceraldehyde 3-phosphate; Methanol; 5,10-Methylenetetrahydrofolate; (S)-Malate; Hydroxypyruvate; Glycerone; 3-Phospho-D-glycerate; D-Ribulose 5-phosphate; Methylamine; Acetyl phosphate; D-Xylulose 5-phosphate; CO; D-Glycerate; 2-Oxoadipate; D-Fructose 1,6-bisphosphate; Tyramine; Dimethylamine; Trimethylamine; Sulfoacetaldehyde; 2-Phospho-D-glycerate; Methanofuran; Coenzyme F420; Formylmethanofuran; O-Phospho-L-serine; S-Formylglutathione; N-Methyl-L-glutamate; Reduced coenzyme F420; Trimethylamine N-oxide; 5,6,7,8-Tetrahydromethanopterin; 5-Formyl-5,6,7,8-tetrahydromethanopterin; Methane; 3-Phosphonooxypyruvate; Coenzyme M; 2-(Methylthio)ethanesulfonate; 5,10-Methenyltetrahydromethanopterin; L-Malyl-CoA; 5,10-Methylenetetrahydromethanopterin; 5-Methyl-5,6,7,8-tetrahydromethanopterin; Coenzyme B; 5-Amino-6-(1-D-ribitylamino)uracil; Coenzyme M 7-mercaptoheptanoylthreonine-phosphate heterodisulfide; 3-Sulfopyruvate; D-arabino-Hex-3-ulose 6-phosphate; (2R)-O-Phospho-3-sulfolactate; (2R)-3-Sulfolactate; S-(Hydroxymethyl)glutathione; (R)-(Homo)2-citrate; 2-Oxopimelate; 2-Oxosuberate; 7-Oxoheptanoic acid; 7-Mercaptoheptanoic acid; 7-Mercaptoheptanoylthreonine; (-)-threo-Iso(homo)2-citrate; (R)-(Homo)3-citrate; (-)-threo-Iso(homo)3-citrate; 5-Methyl-H4SPT; Tetrahydrosarcinapterin; Coenzyme F420-3; Coenzyme F420-1; Coenzyme F420-0; 7,8-Didemethyl-8-hydroxy-5-deazariboflavin; (2S)-Lactyl-2-diphospho-5'-guanosine; (2S)-2-Phospholactate; cis-(Homo)2-aconitate; cis-(Homo)3-aconitate; gamma-Glutamyltyramine; (5-Formylfuran-3-yl)methyl phosphate; [5-(Aminomethyl)furan-3-yl]methyl phosphate; [5-(Aminomethyl)furan-3-yl]methyl diphosphate; (4-{4-[2-(gamma-L-Glutamylamino)ethyl]phenoxymethyl}furan-2-yl)methanamine; 5-Amino-5-(4-hydroxybenzyl)-6-(D-ribitylimino)-5,6-dihydrouracil; Dehydro coenzyme F420-0; Enolpyruvoyl-2-diphospho-5'-guanosine

The pathway described above: Methane metabolism - Ferriphaselus amnicola
KEGG pathway fam00680
Class: Metabolism > Energy metabolism

Methane is metabolized principally by methanotrophs and methanogens in the global carbon cycle. Methanotrophs consume methane as the only source of carbon, while methanogens produce methane as a metabolic byproduct. Methylotrophs, which are microorganisms that can obtain energy for growth by oxidizing one-carbon compounds, such as methanol and methane, are situated between methanotrophs and methanogens. Methanogens can obtain energy for growth by converting a limited number of substrates to methane under anaerobic conditions. Three types of methanogenic pathways are known: CO2 to methane, methanol to methane, and acetate to methane. Methanogens use 2-mercaptoethanesulfonate (CoM; coenzyme M) as the terminal methyl carrier in methanogenesis and have four enzymes for CoM biosynthesis. Coenzyme B-Coenzyme M heterodisulfide reductase (Hdr), requiring for the final reaction steps of methanogenic pathway, is divided into two types: cytoplasmic HdrABC in most methanogens and membrane-bound HdrED in Methanosarcina species. In methanotrophs and methyltrophs methane is oxidized to form formaldehyde, which is at the diverging point for further oxidation to CO2 for energy source and assimilation for biosynthesis. There are three pathways that convert formaldehyde to C2 or C3 compounds: serine pathway, ribulose monophosphate pathway, and xylulose monophosphate pathway. The first two pathways are found in prokaryotes and the third is found in yeast. As a special case of methylotrophs, various amines can be used as carbon sources in trimethylamine metabolism.

Modules complete in this genome
  Serine biosynthesis, glycerate-3P => serine (M00020)

Related pathways
  Glycolysis / Gluconeogenesis; Pentose phosphate pathway; Glycine, serine and threonine metabolism; Lysine biosynthesis; Glyoxylate and dicarboxylate metabolism; Other carbon fixation pathways; Riboflavin metabolism; Folate biosynthesis; Nitrogen metabolism; Sulfur metabolism
